Exchange and demand reactions in unclassified Oscillospiraceae (metagenomic species pangenome msp_1173c)
Subsystem of Gut microbiome atlas model msp_1173c, a genome-scale metabolic model of unclassified Oscillospiraceae (metagenomic species pangenome msp_1173c). It holds 122 reactions.

Boundary reactions, boundary, both ways: Cl-; Cu2+; Mg; Ca2+; H2O; H2; Fe2+; fe3; L-Alanine; L-Arginine; L-Asparagine; L-Aspartate; L-Cysteine; L-Glutamate; L-Glutamine; L-Histidine; L-Isoleucine; L-Leucine; L-Lysine; L-Methionine; L-Phenylalanine; L-Threonine; L-Tryptophan; L-Tyrosine; L-Valine; Glycine; L-Proline; Mn2+; Co2+; Folate; H+; Zn2+; L-Serine.

Boundary reactions, boundary, enters the system: Sulfate; Phosphate; D-Glucose; Adenosine; AMP; Deoxyadenosine; D-Ribose; Heme; HYXN; Inosine; LACT; Maltose; Niacin; Pyridoxal; Riboflavin; Sucrose; Thyminose; Uracil; Uridine; PAN; D-Fructose; beta D-Galactose; Starch.

Boundary reactions, boundary, closed by default: NH3; Nitrite; O2; Amylotriose; BIOT; Cytidine; Cytosine; D-Alanine; Deoxyguanosine; Deoxyinosine; Deoxyuridine; D-Serine; Glycerol; GSH; Guanine; Homocysteine; L-Inositol; Ornithine; PPi; XAN; 5'-Deoxyadenosine; BET; Citrate; Cys-Gly; Glycolaldehyde; Maltohexaose; Methanol; N-Acetyl-D-glucosamine; PM; Putrescine; Spermidine; Taurine; Thiamin; Oxidized glutathione; Adenine; Nicotinamide; D-Glutamate; Nitrate; N-Acetyl-D-mannosamine; Siroheme; Selenate; Menaquinone 7; 2-Demethylmenaquinone 8; Menaquinone 8; Ubiquinone-8; ABEE; Neu5Ac; Nicotinamide ribonucleotide; 1,2-Diacyl-sn-glycerol dioctadecanoyl; Amylose; H2O2; Sulfite.

Boundary reactions, boundary, leaves the system: Biomass; Butyrate; D-Lactate; Ethanol; Formate; Propionate; CO2; Acetate; Succinate; H2S; Acetaldehyde; Acetoacetate; Fumarate; Isovaleric acid.